germacrene biosynthesis

Organism: Manihot esculenta
Source: CassavaCyc enzyme list, placed on PMN pathways by enzyme name (computationally predicted pathway/genome database)

Identifier: PWY-5733
Synonyms: germacrene pathway
Pathway class: Sesquiterpenoid Biosynthesis
Linked pathways: germacrene A -> costunolide biosynthesis I; (2E,6E)-farnesyl diphosphate -> trans, trans-farnesyl diphosphate biosynthesis
Expected taxonomic range: Magnoliopsida
Expected taxonomic range: Magnoliopsida
References: PMID 14756770, 16839518, 9701594, 12127586, 9482865, 12031443

Summary (from the reference record of this pathway):
Germacrenes are the bitter sesquiterpene olefins produced by a number of plants as compounds that possess antifeedant, antimicrobial and insecticidal properties and they are also insect pheromones. There are 4 known types of germacrenes, germacrene A, (E,E)-germacrene B, germacrene C, (-)-germacrene D, which are unstable due to their susceptibility to proton-induced cyclization towards α-selinen and β-selinene [PMID 9701594]. Most of these compounds can exist as enantiomers. germacrene A is postulated to be an intermediate bound to sesquiterpene cyclase in biosynthesis of patchoulol, aristolochene, capsidiol and vetispiradiene. (-)-germacrene D role in insect response studies shows that, the insect neurons targetting this compound, is highly selective for it amongst a host of similar compounds and conveys the significance of compounds as biological signals to the insects. Germacrene synthases, the specific sesquiterpene synthase that cyclizes (2E,6E)-farnesyl diphosphate into germacrenes have been isolated from a number of plants including, Solidago canadensis [PMID 12127586], Solanum lycopersicum [PMID 9482865], Lactuca sativa [PMID 12031443] and others. The enantiomeric-specific synthases produce different enantiomeric products [PMID 16839518]. The biosynthesis of these compounds involves stereoselective oxidizing enzymes that might be useful as catalysts in organic syntheses [PMID 9701594]. Active site modification and mutagenesis studies show that subtle changes in the active site residues are necessary for carrying out the synthesis of enantiomeric germacrenes [PMID 12127586].

Steps:
1. (2E,6E)-farnesyl diphosphate => (E,E)-germacrene B + diphosphate (EC 4.2.3.71; RXN-8553)
   enzyme: germacrene B synthase, encoded by Manes.18G101950
2. (2E,6E)-farnesyl diphosphate => germacrene C + diphosphate (EC 4.2.3.60; RXN-8561)
   enzyme: germacrene C synthase, encoded by Manes.15G037000
3. (2E,6E)-farnesyl diphosphate => (-)-germacrene D + diphosphate (EC 4.2.3.75; RXN-8562)
   enzyme: germacrene D synthase, encoded by Manes.15G037000, Manes.15G078350, Manes.15G078550, Manes.15G078766, Manes.15G078900
4. (2E,6E)-farnesyl diphosphate => (+)-germacrene D + diphosphate (EC 4.2.3.77; RXN-8939)
   enzyme: germacrene D synthase, encoded by Manes.15G037000, Manes.15G078350, Manes.15G078550, Manes.15G078766, Manes.15G078900
5. (2E,6E)-farnesyl diphosphate => (+)-(R)-germacrene-A + diphosphate (EC 4.2.3.23; RXN-11527)
   enzyme: germacrene A synthase, encoded by Manes.08G138400

Genes (7): Manes.18G101950, Manes.15G037000, Manes.15G078350, Manes.15G078550, Manes.15G078766, Manes.15G078900, Manes.08G138400
